Pathway: Biotin metabolism - Candidatus Arsenophonus nilaparvatae HZAU 001
KEGG pathway aniv00780
Organism: Candidatus Arsenophonus nilaparvatae HZAU 001
The steps and any description are KEGG's general ones. This genome's genes are matched to them by orthology.
Only part of this genome's gene assignments is listed here.
Class: Metabolism > Metabolism of cofactors and vitamins

Biotin (vitamin H or vitamin B7) is the essential cofactor of biotin-dependent carboxylases, such as pyruvate carboxylase and acetyl-CoA carboxylase. Mammals cannot synthesize biotin, while in bacteria, fungi, and plants it is synthesized from pimelate thioester through different pathways. In E. coli and many organisms, pimelate thioester is derived from malonyl-ACP. The pathway starts with the methylation to malonyl-ACP methyl ester, followed by the fatty acid chain elongation cycle to form pimeloyl-ACP methyl ester, which is then demethylated to form pimeloyl-ACP. Pimeloyl-ACP is converted to biotin through the final four steps in the biotin bicyclic ring assembly, which are conserved among biotin-producing organisms. In B. subtilis, biotin is derived from pimeloyl-ACP formed by oxidative cleavage of long-chain acyl-ACPs. Some bacteria synthesize biotin from pimeloyl-CoA derived from pimelate. Biotin is covalently attached to biotin-dependent carboxylase by biotin protein ligase, also known as holocarboxylase synthase in mammals, to form an active holocarboxylase. After degradation of the biotinylated carboxylase into biocytin, it is further degraded by biotinidase to release free biotin, which is recycled in holocarboxylase synthesis. Biotin is catabolized by beta-oxidation of the valeric acid side chain or oxidation of sulfur in the heterocyclic ring.

Reactions:
- Malonyl-[acp] methyl ester => 3-Ketoglutaryl-[acp] methyl ester. Malonyl-[acp] methyl ester + Malonyl-[acyl-carrier protein] <=> 3-Ketoglutaryl-[acp] methyl ester + CO2 + Acyl-carrier protein (R10115, EC 2.3.1.41). Catalysed by 3-oxoacyl-[acyl-carrier-protein] synthase I: fabB (WH390_03385).
- Glutaryl-[acp] methyl ester => 3-Ketopimeloyl-[acp] methyl ester. Glutaryl-[acp] methyl ester + Malonyl-[acyl-carrier protein] <=> 3-Ketopimeloyl-[acp] methyl ester + CO2 + Acyl-carrier protein (R10119, EC 2.3.1.41). Catalysed by 3-oxoacyl-[acyl-carrier-protein] synthase I: fabB.
- Pimeloyl-[acyl-carrier protein] methyl ester => Pimeloyl-[acyl-carrier protein]. Pimeloyl-[acyl-carrier protein] methyl ester + H2O <=> Pimeloyl-[acyl-carrier protein] + Methanol (R09725, EC 3.1.1.85). Catalysed by pimeloyl-[acyl-carrier protein] methyl ester esterase: bioH (WH390_08820).

Modules complete in this genome:
- Pimeloyl-ACP biosynthesis, BioC-BioH pathway, malonyl-ACP => pimeloyl-ACP (M00572)
